Organism: Homo sapiens
Category: Metabolite Pathway / Metabolic

Summary:
4-Hydroxytrtradeca-6,8-dienoylcarnitine is an acylcarnitine. The general role of acylcarnitines is to transport acyl-groups, organic acids and fatty acids, from the cytoplasm into the mitochondria so that they can be broken down to produce energy. As part of this process, 4-hydroxytrtradeca-6,8-dienoic acid is first transported into the cell via the long-chain fatty acid transport protein 1 (FATP1). Once inside the cell it undergoes a reaction to form an acyl-CoA derivative called 4-hydroxytrtradeca-6,8-dienoyl-CoA. This reaction is facilitated by the long-chain fatty-acid CoA ligase 1 protein, which adds a CoA moiety to appropriate acyl groups. Many acyl-CoA groups will then further react with other zwitterionic compounds such as carnitine (to form acylcarnitines) and amino acids (to form acyl amides). The carnitine needed to form acylcarnitines inside the cell is transported into the cell by the organic cation/carnitine transporter 2. In forming an acylcarnitine derivative, 4-hydroxytrtradeca-6,8-dienoyl-CoA reacts with L-carnitine to form 4-hydroxytrtradeca-6,8-dienoylcarnitine. This reaction is catalyzed by carnitine O-palmitoyltransferase. This enzyme resides in the mitochondrial outer membrane. While this reaction takes place, the 4-hydroxytrtradeca-6,8-dienoylcarnitine is moved into the mitochondrial intermembrane space. Following the reaction, the newly synthesized acylcarnitine is transported into the mitochondrial matrix by a mitochondrial carnitine/acylcarnitine carrier protein found in the mitochondrial inner membrane. Once in the matrix, 4-hydroxytrtradeca-6,8-dienoylcarnitine can react with the carnitine O-palmitoyltransferase 2 enzyme found in the mitochondrial inner membrane to once again form 4-hydroxytrtradeca-6,8-dienoyl-CoA and L-carnitine. 4-Hydroxytrtradeca-6,8-dienoyl-CoA then enters into the mitochondrial beta-oxidation pathway to form aceytl-CoA. Acetyl-CoA can go on to enter the TCA cycle, or it can react with L-carnitine to form L-acetylcarnitine in a reaction catalyzed by Carnitine O-acetyltransferase. This reaction can occur in both directions, and L-acetylcarnitine and CoA can react to form acetyl-CoA and L-carnitine in certain circumstances. Finally, acetyl-CoA in the cytosol can be catalyzed by acetyl-CoA carboxylase 1 to form malonyl-CoA, which inhibits the action of carnitine O-palmitoyltransferase 1, thereby preventing 4-hydroxytrtradeca-6,8-dienoylcarnitine from forming and thereby preventing it from being transported into the mitochondria.

Reactions among these elements:
1. Malonyl-CoA => Acetyl-CoA + Carbon dioxide; enzyme: Malonyl-CoA decarboxylase, mitochondrial (MLYCD)
2. Acetyl-CoA + L-Carnitine <=> L-Acetylcarnitine + Coenzyme A; enzyme: Carnitine O-acetyltransferase (CRAT)
3. L-Acetylcarnitine + L-Carnitine => Acetyl-CoA + Coenzyme A; enzyme: Carnitine O-acetyltransferase (CRAT)
4. Acetyl-CoA => Malonyl-CoA; enzyme: Acetyl-CoA carboxylase 1 (ACACA)

Proteins:
Carnitine O-palmitoyltransferase 1, liver isoform (CPT1A, P50416); Long-chain fatty acid transport protein 1 (SLC27A1, Q6PCB7); Mitochondrial carnitine/acylcarnitine carrier protein (SLC25A20, O43772); Long-chain-fatty-acid--CoA ligase 1 (ACSL1, P33121); Acetyl-CoA carboxylase 1 (ACACA, Q13085); Malonyl-CoA decarboxylase, mitochondrial (MLYCD, O95822); Carnitine O-palmitoyltransferase 2, mitochondrial (CPT2, P23786); Carnitine O-acetyltransferase (CRAT, P43155); Transporter

Genes in the diagram:
SLC22A5

Compounds and other labels in the diagram:
Acetyl-CoA; Adenosine monophosphate; Adenosine triphosphate; Biotin; Carbon dioxide; Coenzyme A; Fatty Acids; L-Acetylcarnitine; L-Carnitine; Magnesium; Malonyl-CoA; Manganese; Pyrophosphate

References:
PMID 1607358, PMID 8584017, PMID 14702039, PMID 12189492, PMID 7892212

Pathway: Acylcarnitine 4-Hydroxytrtradeca-6,8-dienoylcarnitine (SMP0124175, PW125631)